Gut microbiome atlas model msp_0239: Benzoate degradation
Organism: Sutterellaceae bacterium 4NBBH2 (metagenomic species pangenome msp_0239)
7 reactions.
The model file names no subsystems; reactions are grouped by the subsystem or pathway that their identifiers have in BiGG, VMH, KEGG or MetaCyc, so a group may be only a fragment of its pathway.

1. (S)-3-Hydroxybutanoyl-CoA:NADP+ oxidoreductase (rxn01452), EC 1.1.1.157
   NADPH + H+ + Acetoacetyl-CoA → NADP + (S)-3-Hydroxybutyryl-CoA  (cytosol)

2. Glutaconyl-1-CoA carboxy-lyase (rxn02169), EC 4.1.1.70
   H+ + Glutaconyl-1-CoA → CO2 + Crotonyl-CoA  (cytosol)

3. 2-Carboxy-2,5-dihydro-5-oxofuran-2-acetate lyase (decyclizing) (rxn02369), EC 5.5.1.2
   4-Carboxymuconolactone ⇌ H+ + 3-Carboxy-cis,cis-muconate  (cytosol)

4. 4-Carboxymuconolactone carboxy-lyase (rxn02483), EC 4.1.1.44
   H+ + 4-Carboxymuconolactone ⇌ CO2 + 3-oxoadipate-enol-lactone  (cytosol)

5. 4-Carboxymethylbut-3-en-4-olide enol-lactonohydrolase (rxn02144), EC 3.1.1.24
   H2O + 3-oxoadipate-enol-lactone → H+ + 3-Oxoadipate  (cytosol)

6. benzoate 1,2-dioxygenase (rxn03897), EC 1.14.12.10
   NADH + O2 + H+ + Benzoate → NAD + cis-1,2-dihydroxybenzoate  (cytosol)

7. rxn03898, EC 1.14.12.10
   NADPH + O2 + H+ + Benzoate → NADP + cis-1,2-dihydroxybenzoate  (cytosol)